A KEGG organism pathway
Organism: Crassaminicella thermophila (Prokaryotes > Bacteria > Clostridia > Crassaminicella)
Projected from a reference pathway through KEGG orthologs, so not all of it need apply to this organism.

Reaction sequence 1
(1) D-Fructose 6-phosphate + D-Glyceraldehyde 3-phosphate <=> D-Erythrose 4-phosphate + D-Xylulose 5-phosphate (R01067, EC 2.2.1.1). Catalysed by transketolase: FQB35_03190, FQB35_03195.
(2) D-Erythrose 4-phosphate + D-Fructose 6-phosphate <=> Sedoheptulose 7-phosphate + D-Glyceraldehyde 3-phosphate. Sedoheptulose 7-phosphate + D-Glyceraldehyde 3-phosphate <=> D-Erythrose 4-phosphate + D-Fructose 6-phosphate (R08575, EC 2.2.1.2). Catalysed by transaldolase: fsa (FQB35_13730).
(3) Sedoheptulose 7-phosphate + D-Glyceraldehyde 3-phosphate <=> D-Ribose 5-phosphate + D-Xylulose 5-phosphate (R01641, EC 2.2.1.1). Catalysed by transketolase: FQB35_03190, FQB35_03195.
(4) D-Xylulose 5-phosphate <=> D-Ribulose 5-phosphate. D-Ribulose 5-phosphate <=> D-Xylulose 5-phosphate (R01529, EC 5.1.3.1). Catalysed by ribulose-phosphate 3-epimerase: FQB35_06250.
(5) D-Ribulose 5-phosphate <=> D-Ribose 5-phosphate. D-Ribose 5-phosphate <=> D-Ribulose 5-phosphate (R01056, EC 5.3.1.6). Catalysed by ribose 5-phosphate isomerase B: rpiB (FQB35_13670).

Reaction sequence 2 (genes listed for only part of it)
(1) beta-D-Glucose 6-phosphate => D-Glucono-1,5-lactone 6-phosphate. Reaction R02736 or R10907. No gene is listed for this step.
(2) D-Glucono-1,5-lactone 6-phosphate => 6-Phospho-D-gluconate. Reaction R02035. No gene is listed for this step.
(3) 6-Phospho-D-gluconate => D-Ribulose 5-phosphate. Reaction R01528 or R10221. No gene is listed for this step.
(4) D-Ribulose 5-phosphate <=> D-Xylulose 5-phosphate. Reaction R01529 (FQB35_06250), as in step 4 of reaction sequence 1.
(5) From the product of step 3: D-Ribulose 5-phosphate <=> D-Ribose 5-phosphate. Reaction R01056 (rpiB), as in step 5 of reaction sequence 1.
(6) D-Ribose 5-phosphate + D-Xylulose 5-phosphate <=> Sedoheptulose 7-phosphate + D-Glyceraldehyde 3-phosphate. Reaction R01641 (FQB35_03190, FQB35_03195), as in step 3 of reaction sequence 1.
(7) Sedoheptulose 7-phosphate + D-Glyceraldehyde 3-phosphate <=> D-Erythrose 4-phosphate + D-Fructose 6-phosphate. Reaction R08575 (fsa), as in step 2 of reaction sequence 1.
(8) D-Erythrose 4-phosphate + D-Xylulose 5-phosphate <=> D-Fructose 6-phosphate + D-Glyceraldehyde 3-phosphate. Reaction R01067 (FQB35_03190, FQB35_03195), as in step 1 of reaction sequence 1.
(9) D-Fructose 6-phosphate <=> alpha-D-Glucose 6-phosphate. alpha-D-Glucose 6-phosphate <=> D-Fructose 6-phosphate (R13199, EC 5.3.1.9). Catalysed by glucose-6-phosphate isomerase: FQB35_03445.
(10) alpha-D-Glucose 6-phosphate <=> beta-D-Glucose 6-phosphate (R02739, EC 5.3.1.9). Catalysed by glucose-6-phosphate isomerase: FQB35_03445.

Reaction sequence 3 (genes listed for only part of it)
(1) D-Ribulose 5-phosphate + Formaldehyde <=> D-arabino-Hex-3-ulose 6-phosphate. Reaction R05338. No gene is listed for this step.
(2) D-arabino-Hex-3-ulose 6-phosphate <=> D-Fructose 6-phosphate. Reaction R05339. No gene is listed for this step.
(3) D-Fructose 6-phosphate => D-Fructose 1,6-bisphosphate. ATP + D-Fructose 6-phosphate <=> ADP + D-Fructose 1,6-bisphosphate (R00756, EC 2.7.1.11). Catalysed by 6-phosphofructokinase 1: pfkA (FQB35_02120), pfkA (FQB35_03455), pfkA (FQB35_04000).
(4) D-Fructose 1,6-bisphosphate <=> D-Glyceraldehyde 3-phosphate. D-Fructose 1,6-bisphosphate <=> Glycerone phosphate + D-Glyceraldehyde 3-phosphate (R01068, EC 4.1.2.13). Catalysed by fructose-bisphosphate aldolase, class II: FQB35_02115, FQB35_03450, FQB35_04055, fba (FQB35_04885).

Further reactions
D-Ribose 5-phosphate <=> 5-Phospho-alpha-D-ribose 1-diphosphate. ATP + D-Ribose 5-phosphate <=> AMP + 5-Phospho-alpha-D-ribose 1-diphosphate (R01049, EC 2.7.6.1). Catalysed by ribose-phosphate pyrophosphokinase: FQB35_01110.
D-Glyceraldehyde => D-Glycerate. D-Glyceraldehyde + H2O + Oxidized ferredoxin <=> D-Glycerate + H+ + Reduced ferredoxin (R08571, EC 1.2.7.5). Catalysed by aldehyde:ferredoxin oxidoreductase: FQB35_08540.
D-Fructose 1,6-bisphosphate => D-Fructose 6-phosphate. D-Fructose 1,6-bisphosphate + H2O <=> D-Fructose 6-phosphate + Orthophosphate (R00762, EC 3.1.3.11). Catalysed by fructose-1,6-bisphosphatase II: glpX (FQB35_13720), glpX (FQB35_13725).
alpha-D-Glucose 6-phosphate <=> beta-D-Fructose 6-phosphate (R02740, EC 5.3.1.9). Catalysed by glucose-6-phosphate isomerase: FQB35_03445.
D-Ribose <=> D-Ribose 5-phosphate. ATP + D-Ribose <=> ADP + D-Ribose 5-phosphate (R01051, EC 2.7.1.15). Catalysed by ribokinase: rbsK (FQB35_00610).
alpha-D-Ribose 1-phosphate <=> D-Ribose 5-phosphate (R01057, EC 5.4.2.2, 5.4.2.7). Catalysed by phosphoglucomutase: FQB35_02705, FQB35_13425; phosphopentomutase: FQB35_05585.
2-Deoxy-D-ribose 1-phosphate <=> 2-Deoxy-D-ribose 5-phosphate (R02749, EC 5.4.2.7). Catalysed by phosphopentomutase: FQB35_05585.
2-Deoxy-D-ribose 5-phosphate <=> D-Glyceraldehyde 3-phosphate. 2-Deoxy-D-ribose 5-phosphate <=> D-Glyceraldehyde 3-phosphate + Acetaldehyde (R01066, EC 4.1.2.4). Catalysed by deoxyribose-phosphate aldolase: FQB35_08635.
Deoxyribose <=> 2-Deoxy-D-ribose 5-phosphate. 2-Deoxy-D-ribose 5-phosphate + ADP <=> Deoxyribose + ATP (R02750, EC 2.7.1.15). Catalysed by ribokinase: rbsK.

Name of this pathway: Pentose phosphate pathway - Crassaminicella thermophila
KEGG pathway crs00030
Class: Metabolism > Carbohydrate metabolism

Modules complete in this genome
PRPP biosynthesis, ribose-5P => PRPP (M00005)
Pentose phosphate pathway, non-oxidative phase, fructose-6P => ribose-5P (M00007)
